Organism: Desulfosporosinus fructosivorans. Proteins placed by automatic annotation (unreviewed entries).

Member. Genes: hypF (E4K67_26375, A0A4Z0QZ77), hypF (E4K67_14425, A0A4Z0R6Z9)
  C-terminal L-cysteinyl-[HypE protein] + carbamoyl phosphate + ATP + H2O = C-terminal S-carboxamide-L-cysteinyl-[HypE protein] + AMP + phosphate + diphosphate + H(+) [RHEA:55636]

Pathway: [NiFe] hydrogenase maturation (protein modification) in Desulfosporosinus fructosivorans.
